Protein lipoylation via endogenous pathway in Pontibacter mangrovi

Class: Protein modification. Proteins placed by automatic annotation (unreviewed entries).

Sub-pathway: protein N(6)-(lipoyl)lysine from octanoyl-[acyl-carrier-protein]
Step 1 of 2: lipoyl(octanoyl) transferase (EC 2.3.1.181). Genes: lipB (FJM65_05105, A0A501WE13)
  octanoyl-[ACP] + L-lysyl-[protein] = N(6)-octanoyl-L-lysyl-[protein] + holo-[ACP] + H(+) [RHEA:17665]
Step 2 of 2: lipoyl synthase (EC 2.8.1.8). Genes: lipA (FJM65_20370, A0A501W3T8)
  [[Fe-S] cluster scaffold protein carrying a second [4Fe-4S](2+) cluster] + N(6)-octanoyl-L-lysyl-[protein] + 2 oxidized [2Fe-2S]-[ferredoxin] + 2 S-adenosyl-L-methionine + 4 H(+) = [[Fe-S] cluster scaffold protein] + N(6)-[(R)-dihydrolipoyl]-L-lysyl-[protein] + 4 Fe(3+) + 2 hydrogen sulfide + 2 5'-deoxyadenosine + 2 L-methionine + 2 reduced [2Fe-2S]-[ferredoxin] [RHEA:16585]
